Oleoresin monoterpene volatiles biosynthesis

Organism: Secale cereale
Source: Plant Reactome R-SCR-1119593; GO: monoterpene biosynthetic process (GO:0043693)

Inferred computationally, by protein orthology, from the curated rice pathway; names of forms and residue numbers follow that pathway's proteins.

Part of: Secondary metabolism

Steps:

Step 1: (-)-(4S)-limonene synthase
GPP -> (-)-limonene + PPi
Takes place in: plastid stroma
Catalyst: (4S)-limonene synthase, (4S)-limonene synthase activity (EC 4.2.3.16)
Where:
  GPP = geranyl diphosphate
  (-)-limonene = (4S)-limonene
  (4S)-limonene synthase = any of Homologues of exostosin family protein (LOC_OS01G01780.1), SECCE3Rv1G0181850
  Homologues of exostosin family protein (LOC_OS01G01780.1) = any of SECCE3Rv1G0145930, SECCE3Rv1G0145970, SECCE3Rv1G0146020

Genes (4): SECCE3Rv1G0145930, SECCE3Rv1G0145970, SECCE3Rv1G0146020, SECCE3Rv1G0181850